GDP-L-fucose biosynthesis via de novo pathway in Ruminiclostridium cellulolyticum H10

Class: Nucleotide-sugar biosynthesis. Proteins placed by automatic annotation (unreviewed entries).

Sub-pathway: GDP-L-fucose from GDP-alpha-D-mannose
Step 2 of 2: GDP-L-fucose synthase (EC 1.1.1.271). Genes: fcl (Ccel_3442, B8I1U5)
  GDP-beta-L-fucose + NADP(+) = GDP-4-dehydro-alpha-D-rhamnose + NADPH + H(+) [RHEA:18885]
